diphthamide biosynthesis II (eukaryotes)

Organism: Sphagnum fallax
Source: SfallaxCyc enzyme list, placed on PMN pathways by enzyme name (computationally predicted pathway/genome database)

Identifier: PWY-7546
Pathway class: Diphthamide Biosynthesis
Evidence in the reference record: computational

Reaction steps:
1. S-adenosyl-L-methionine + an L-histidine-[translation elongation factor 2] => a 2-[(3S)-3-amino-3-carboxypropyl]-L-histidine-[translation elongation factor 2] + S-methyl-5'-thioadenosine + H+ (EC 2.5.1.108; RXN-11371)
   enzyme: 2-(3-amino-3-carboxypropyl)histidine synthase, encoded by Sphfalx10G001200, Sphfalx03G135400
2. 4 S-adenosyl-L-methionine + a 2-[(3S)-3-amino-3-carboxypropyl]-L-histidine-[translation elongation factor 2] => a diphthine methyl ester-[translation elongation factor 2] + 4 S-adenosyl-L-homocysteine + 3 H+ (EC 2.1.1.314; RXN-15775)
   enzyme: diphthine synthase, encoded by Sphfalx13G078700
3. a diphthine methyl ester-[translation elongation factor 2] + H2O => a diphthine-[translation elongation factor 2] + methanol + H+ (EC 3.1.1.97; RXN-15776)
   enzyme: methylated diphthine methylhydrolase, encoded by Sphfalx18G062500, Sphfalx12G018900
4. a diphthine-[translation elongation factor 2] + ammonium + ATP => H+ + a diphthamide-[translation elongation factor 2] + AMP + diphosphate (EC 6.3.1.14; DIPHTINE--AMMONIA-LIGASE-RXN)
   no enzyme is linked to this step in the database

Genes (5): Sphfalx10G001200, Sphfalx03G135400, Sphfalx13G078700, Sphfalx18G062500, Sphfalx12G018900
